Valine, leucine and isoleucine biosynthesis - Methylogaea oryzae
KEGG pathway moz00290
Organism: Methylogaea oryzae (Prokaryotes > Bacteria > other Gammaproteobacteria > Methylogaea)
Projected from a reference pathway through KEGG orthologs, so not all of it need apply to this organism.
Only part of this genome's gene assignments is listed here.
Class: Metabolism > Amino acid metabolism

Valine/isoleucine biosynthesis, pyruvate => valine / 2-oxobutanoate => isoleucine (module M00019, complete in this genome):
Step 1: Pyruvate => (S)-2-Acetolactate. (S)-2-Acetolactate + CO2 <=> 2 Pyruvate (R00226, EC 2.2.1.6). Catalysed by acetolactate synthase I/II/III large subunit: MoryE10_32250; acetolactate synthase I/III small subunit: ilvH (MoryE10_22450).
Step 2: (S)-2-Acetolactate <=> 3-Hydroxy-3-methyl-2-oxobutanoic acid (R05071, EC 1.1.1.86). Catalysed by ketol-acid reductoisomerase: ilvC (MoryE10_22440).
Step 3: 3-Hydroxy-3-methyl-2-oxobutanoic acid <=> (R)-2,3-Dihydroxy-3-methylbutanoate. (R)-2,3-Dihydroxy-3-methylbutanoate + NADP+ <=> 3-Hydroxy-3-methyl-2-oxobutanoic acid + NADPH + H+ (R04440, EC 1.1.1.86). Catalysed by ketol-acid reductoisomerase: ilvC.
Alternative to steps 2-3: (S)-2-Acetolactate => (R)-2,3-Dihydroxy-3-methylbutanoate. (R)-2,3-Dihydroxy-3-methylbutanoate + NADP+ <=> (S)-2-Acetolactate + NADPH + H+ (R04439, EC 1.1.1.86). Catalysed by ketol-acid reductoisomerase: ilvC.
Step 4: (R)-2,3-Dihydroxy-3-methylbutanoate => 3-Methyl-2-oxobutanoic acid. (R)-2,3-Dihydroxy-3-methylbutanoate <=> 3-Methyl-2-oxobutanoic acid + H2O (R04441, EC 4.2.1.9). Catalysed by dihydroxy-acid dehydratase: ilvD (MoryE10_24100).
Step 5: 3-Methyl-2-oxobutanoic acid => L-Valine. L-Valine + 2-Oxoglutarate <=> 3-Methyl-2-oxobutanoic acid + L-Glutamate (R01214, EC 2.6.1.42). Catalysed by branched-chain amino acid aminotransferase: ilvE (MoryE10_02310).
Step 6: New starting compound: 2-Oxobutanoate => (S)-2-Aceto-2-hydroxybutanoate. Pyruvate + 2-Oxobutanoate <=> (S)-2-Aceto-2-hydroxybutanoate + CO2 (R08648, EC 2.2.1.6). Catalysed by acetolactate synthase I/II/III large subunit: MoryE10_32250; acetolactate synthase I/III small subunit: ilvH.
Step 7: (S)-2-Aceto-2-hydroxybutanoate <=> (R)-3-Hydroxy-3-methyl-2-oxopentanoate (R05069, EC 1.1.1.86). Catalysed by ketol-acid reductoisomerase: ilvC.
Step 8: (R)-3-Hydroxy-3-methyl-2-oxopentanoate <=> (R)-2,3-Dihydroxy-3-methylpentanoate. (R)-2,3-Dihydroxy-3-methylpentanoate + NADP+ <=> (R)-3-Hydroxy-3-methyl-2-oxopentanoate + NADPH + H+ (R05068, EC 1.1.1.86). Catalysed by ketol-acid reductoisomerase: ilvC.
Step 9: (R)-2,3-Dihydroxy-3-methylpentanoate => (S)-3-Methyl-2-oxopentanoic acid. (R)-2,3-Dihydroxy-3-methylpentanoate <=> (S)-3-Methyl-2-oxopentanoic acid + H2O (R05070, EC 4.2.1.9). Catalysed by dihydroxy-acid dehydratase: ilvD.
Step 10: (S)-3-Methyl-2-oxopentanoic acid => L-Isoleucine. L-Isoleucine + 2-Oxoglutarate <=> (S)-3-Methyl-2-oxopentanoic acid + L-Glutamate (R02199, EC 2.6.1.42). Catalysed by branched-chain amino acid aminotransferase: ilvE.

Leucine biosynthesis, 2-oxoisovalerate => 2-oxoisocaproate (module M00432, complete in this genome):
Step 1: 3-Methyl-2-oxobutanoic acid + Acetyl-CoA => alpha-Isopropylmalate. alpha-Isopropylmalate + CoA <=> Acetyl-CoA + 3-Methyl-2-oxobutanoic acid + H2O (R01213, EC 2.3.3.13). Catalysed by 2-isopropylmalate synthase: leuA (MoryE10_22420).
Step 2: alpha-Isopropylmalate <=> (2R,3S)-3-Isopropylmalate. alpha-Isopropylmalate <=> 2-Isopropylmaleate + H2O (R03968, EC 4.2.1.33). Catalysed by 3-isopropylmalate/(R)-2-methylmalate dehydratase large subunit: leuC (MoryE10_19490); 3-isopropylmalate/(R)-2-methylmalate dehydratase small subunit: leuD (MoryE10_19480). Then: (2R,3S)-3-Isopropylmalate <=> 2-Isopropylmaleate + H2O (R04001, EC 4.2.1.33). Catalysed by 3-isopropylmalate/(R)-2-methylmalate dehydratase large subunit: leuC; 3-isopropylmalate/(R)-2-methylmalate dehydratase small subunit: leuD.
Step 3: (2R,3S)-3-Isopropylmalate => 4-Methyl-2-oxopentanoate. (2R,3S)-3-Isopropylmalate + NAD+ <=> (2S)-2-Isopropyl-3-oxosuccinate + NADH + H+ (R04426, EC 1.1.1.85). Catalysed by 3-isopropylmalate dehydrogenase: leuB (MoryE10_19470). Then: 4-Methyl-2-oxopentanoate + CO2 <=> (2S)-2-Isopropyl-3-oxosuccinate (R01652). Non-enzymatic.

Isoleucine biosynthesis, pyruvate => 2-oxobutanoate (module M00535, partly present):
Step 1: Pyruvate => (R)-2-Methylmalate. Reaction R07399.
Step 2: (R)-2-Methylmalate => 2-Methylmaleate. (R)-2-Methylmalate <=> 2-Methylmaleate + H2O (R03896, EC 4.2.1.35). Catalysed by 3-isopropylmalate/(R)-2-methylmalate dehydratase large subunit: leuC; 3-isopropylmalate/(R)-2-methylmalate dehydratase small subunit: leuD.
Step 3: 2-Methylmaleate => D-erythro-3-Methylmalate. 2-Methylmaleate + H2O <=> D-erythro-3-Methylmalate (R03898, EC 4.2.1.35). Catalysed by 3-isopropylmalate/(R)-2-methylmalate dehydratase large subunit: leuC; 3-isopropylmalate/(R)-2-methylmalate dehydratase small subunit: leuD.
Step 4: D-erythro-3-Methylmalate => 2-Oxobutanoate. 2-Oxobutanoate + CO2 + NADH + H+ <=> D-erythro-3-Methylmalate + NAD+ (R00994, EC 1.1.1.85). Catalysed by 3-isopropylmalate dehydrogenase: leuB.

Further reactions:
L-Threonine => 2-Oxobutanoate. L-Threonine <=> 2-Oxobutanoate + Ammonia (R00996, EC 4.3.1.19). Catalysed by threonine dehydratase: ilvA1 (MoryE10_02090).
L-Leucine <=> 4-Methyl-2-oxopentanoate. L-Leucine + 2-Oxoglutarate <=> 4-Methyl-2-oxopentanoate + L-Glutamate (R01090, EC 2.6.1.42). Catalysed by branched-chain amino acid aminotransferase: ilvE.

Modules complete in this genome:
Valine/isoleucine biosynthesis, pyruvate => valine / 2-oxobutanoate => isoleucine (M00019)
Isoleucine biosynthesis, threonine => 2-oxobutanoate => isoleucine (M00570)
Leucine biosynthesis, 2-oxoisovalerate => 2-oxoisocaproate (M00432)
